Fatty Acid Metabolism in Ruminococcaceae bacterium KHP2
Subsystem of EMBL GEMs Ruminococcaceae bacterium KHP2, a genome-scale metabolic model of Ruminococcaceae bacterium KHP2. It holds 5 reactions.
The model file names no subsystems; reactions are grouped by the subsystem or pathway that their identifiers have in BiGG, VMH, KEGG or MetaCyc, so a group may be only a fragment of its pathway.

1. Palmitoyl CoA desaturase  n C160CoA   n C161CoA (DESAT16), EC 1.14.19.1
   H+ + NADPH + O2 + Palmitoyl-CoA (n-C16:0CoA) => 2 H2O + Hexadecenoyl-CoA (n-C16:1CoA) + NADP+  (cytosol)

2. FAO10
   ATP + 9 CoA + 7 FAD + 8 H2O + 8 NAD+ + Octadecenoate (n-C18:1) => 9 Acetyl-CoA + AMP + 7 FADH2 + 8 H+ + 8 NADH + Diphosphate  (cytosol)

3. PLIPA1E160, EC 3.1.1.32
   H2O + Phosphatidylethanolamine (dihexadecanoyl, n-C16:0) => 2-Acyl-sn-glycero-3-phosphoethanolamine (n-C16:0) + H+ + Hexadecanoate (n-C16:0)  (cytosol)

4. PLIPA1E180, EC 3.1.1.32
   H2O + Phosphatidylethanolamine (dioctadecanoyl, n-C18:0) => 2-Acyl-sn-glycero-3-phosphoethanolamine (n-C18:0) + H+ + Octadecanoate (n-C18:0)  (cytosol)

5. FAS200
   3 H+ + Malonyl-CoA + 2 NADPH + Octadecanoate (n-C18:0) => CO2 + CoA + H2O + 2 NADP+ + Arachidic acid  (cytosol)